# Sphingolipid metabolism - Aggregatibacter aphrophilus W10433
KEGG pathway aaz00600
Organism: Aggregatibacter aphrophilus W10433 (Prokaryotes > Bacteria > other Gammaproteobacteria > Aggregatibacter)
The steps and any description are KEGG's general ones. This genome's genes are matched to them by orthology.
Class: Metabolism > Lipid metabolism

[Reactions]
* Lactosylceramide => Glucosylceramide. Lactosylceramide + H2O <=> Glucosylceramide + D-Galactose (R03355, EC 3.2.1.23). Catalysed by beta-galactosidase: ADJ80_08875.
* Gangliotriaosylceramide-II3 sulfate => Lactosylceramide sulfate. Gangliotriaosylceramide-II3 sulfate + H2O <=> Lactosylceramide sulfate + N-Acetyl-D-galactosamine (R12963, EC 3.2.1.52). Catalysed by hexosaminidase: ADJ80_06490.
* Globoside => alpha-D-Galactosyl-(1->4)-beta-D-galactosyl-(1->4)-beta-D-glucosyl-(1<->1)-ceramide. alpha-D-Galactosyl-(1->4)-beta-D-galactosyl-(1->4)-beta-D-glucosyl-(1<->1)-ceramide + N-Acetyl-D-galactosamine <=> Globoside + H2O (R04184, EC 3.2.1.52). Catalysed by hexosaminidase: ADJ80_06490.
* N-Acetyl-D-galactosaminyl-(N-acetylneuraminyl)-D-galactosyl-D-glucosylceramide => GM3. N-Acetyl-D-galactosaminyl-(N-acetylneuraminyl)-D-galactosyl-D-glucosylceramide + H2O <=> GM3 + N-Acetyl-D-galactosamine (R04586, EC 3.2.1.52). Catalysed by hexosaminidase: ADJ80_06490.
* GA2 => Lactosylceramide. GA2 + H2O <=> Lactosylceramide + N-Acetyl-D-galactosamine (R03492, EC 3.2.1.52). Catalysed by hexosaminidase: ADJ80_06490.
